Gut microbiome atlas model msp_0933: Pyruvate metabolism
Organism: unclassified Blautia (metagenomic species pangenome msp_0933)
9 reactions.
The model file names no subsystems; reactions are grouped by the subsystem or pathway that their identifiers have in BiGG, VMH, KEGG or MetaCyc, so a group may be only a fragment of its pathway.

1. ATP:pyruvate,orthophosphate phosphotransferase (rxn00151), EC 2.7.9.1
   PPi + AMP + Phosphoenolpyruvate => ATP + Phosphate + Pyruvate + H+  (cytosol)

2. Acetyl-CoA:formate C-acetyltransferase (rxn00157), EC 2.3.1.54
   CoA + Pyruvate => Acetyl-CoA + Formate  (cytosol)

3. (S)-Malate:NADP+ oxidoreductase(oxaloacetate-decarboxylating) (rxn00159), EC 1.1.1.38, 1.1.1.39, 1.1.1.40, 4.1.1.3
   NAD + L-Malate <=> NADH + CO2 + Pyruvate  (cytosol)

4. (S)-Malate:NADP+ oxidoreductase(oxaloacetate-decarboxylating) (rxn00161), EC 1.1.1.38, 1.1.1.39, 1.1.1.40, 4.1.1.3
   NADP + L-Malate <=> NADPH + CO2 + Pyruvate  (cytosol)

5. (R)-Lactate:NAD+ oxidoreductase (rxn00500), EC 1.1.1.28
   NADH + Pyruvate + H+ => NAD + D-Lactate  (cytosol)

6. Oxaloacetate carboxy-lyase (rxn00162), EC 4.1.1.3
   Oxaloacetate + H+ => CO2 + Pyruvate  (cytosol)

7. S-(2-Hydroxyacyl)glutathione hydrolase (rxn01274), EC 3.1.2.6
   H2O + (R)-S-Lactoylglutathione => GSH + H+ + D-Lactate  (cytosol)

8. NTP:pyruvate O2-phosphotransferase (rxn01667), EC 2.7.1.40
   Phosphoenolpyruvate + NDP => Pyruvate + NTP  (cytosol)

9. (R)-S-Lactoylglutathione methylglyoxal-lyase (isomerizing) (rxn01834), EC 4.4.1.5
   (R)-S-Lactoylglutathione => GSH + 2-Oxopropanal  (cytosol)